NTF3 activates NTRK3 signaling

Organism: Canis familiaris
Source: Reactome R-CFA-9034013; GO: positive regulation of neurotrophin TRK receptor signaling pathway (GO:0051388)

Inferred computationally, by protein orthology, from the curated human pathway; names of forms and residue numbers follow that pathway's proteins.

Evidence (PubMed): 11520916, 25196463, 1653651, 7961713, 8621434

Parent pathway: Signaling by NTRK3 (TRKC)

Steps:

Step 1. NTRK3 dimers trans-autophosphorylate
Reaction: NTF3:NTRK3 homodimer [plasma membrane] + 10 ATP [cytosol] => NTF3:p-5Y-NTRK3 homodimer [plasma membrane] + 10 ADP [cytosol]
Catalysed by: NTF3:NTRK3 homodimer [plasma membrane], protein tyrosine kinase activity (EC 2.7.10.2)
Where:
  NTF3:NTRK3 homodimer = complex of 2 NTRK3, NTF3 homodimer
  NTF3 homodimer = complex of 2 NTF3
  NTF3:p-5Y-NTRK3 homodimer = complex of 2 p-5Y-NTRK3, NTF3 homodimer
  p-5Y-NTRK3: with O4'-phospho-L-tyrosine at 516, O4'-phospho-L-tyrosine at 705, O4'-phospho-L-tyrosine at 709, O4'-phospho-L-tyrosine at 710, O4'-phospho-L-tyrosine at 834
Evidence (PubMed): 11520916, 25196463, 7796806, 10486198
Leads on, in another pathway, to: Activated NTRK3 binds SRC (in Activated NTRK3 signals through PI3K)

Participating genes (2): NTF3, NTRK3